Malonyl-CoA biosynthesis in Desulfotomaculum copahuensis

Class: Lipid metabolism. Proteins placed by automatic annotation (unreviewed entries).

Sub-pathway: malonyl-CoA from acetyl-CoA
Step 1 of 1: biotin carboxylase (EC 6.3.4.14). Genes: A6M21_09710 (A0A1B7LEG6), A6M21_03750 (A0A1B7LJ14)
  N(6)-biotinyl-L-lysyl-[protein] + hydrogencarbonate + ATP = N(6)-carboxybiotinyl-L-lysyl-[protein] + ADP + phosphate + H(+) [RHEA:13501]
Step 1 of 1: acetyl-CoA carboxytransferase (EC 2.1.3.15). Genes: accD (A6M21_05910, A0A1B7LGY5), accA (A6M21_05915, A0A1B7LGZ0)
  N(6)-carboxybiotinyl-L-lysyl-[protein] + acetyl-CoA = N(6)-biotinyl-L-lysyl-[protein] + malonyl-CoA [RHEA:54728]
